# Tryptophan metabolism - Anaeromicropila herbilytica
KEGG pathway ahb00380
Organism: Anaeromicropila herbilytica (Prokaryotes > Bacteria > Clostridia > Anaeromicropila)
Genes are placed on KEGG's reference pathway by orthology. The organism may not use every step.
Class: Metabolism > Amino acid metabolism

Reactions
- 3-Hydroxykynurenamine => 4,8-Dihydroxyquinoline. 3-Hydroxykynurenamine + Oxygen <=> 4,8-Dihydroxyquinoline + Ammonia + Hydrogen peroxide (R04907, EC 1.4.3.4). Catalysed by monoamine oxidase: bsdtb5_34570.
- 5-Hydroxykynurenamine => 4,6-Dihydroxyquinoline. 5-Hydroxykynurenamine + H2O + Oxygen <=> 4,6-Dihydroxyquinoline + Ammonia + Hydrogen peroxide + H2O (R04908, EC 1.4.3.4). Catalysed by monoamine oxidase: bsdtb5_34570.
- Serotonin => 5-Hydroxyindoleacetaldehyde. Serotonin + H2O + Oxygen <=> 5-Hydroxyindoleacetaldehyde + Ammonia + Hydrogen peroxide (R02908, EC 1.4.3.4). Catalysed by monoamine oxidase: bsdtb5_34570.
- Tryptamine => Indole-3-acetaldehyde. Tryptamine + H2O + Oxygen <=> Indole-3-acetaldehyde + Ammonia + Hydrogen peroxide (R02173, EC 1.4.3.4). Catalysed by monoamine oxidase: bsdtb5_34570.
